Organism: Vaccinium macrocarpon
Source: MapMan bin assignment (PLAZA 5.0)

Genes assigned to this bin (5):
vmacro14647 vmacro02579 vmacro02580 vmacro14917 vmacro14646

MapMan bin: Phytohormone action > gibberellin > biosynthesis > ent-copalyl diphosphate synthase
Identifier: 11.6.1.1
Parent bin: Phytohormone action > gibberellin > biosynthesis
